IMP biosynthesis via de novo pathway in Anabaenopsis elenkinii CCIBt3563

Class: Purine metabolism. Proteins placed by automatic annotation (unreviewed entries).

Sub-pathway: IMP from 5-formamido-1-(5-phospho-D-ribosyl)imidazole-4-carboxamide
Step 1 of 1: IMP cyclohydrolase (EC 3.5.4.10); phosphoribosylaminoimidazolecarboxamide formyltransferase (EC 2.1.2.3). Genes: purH (IM676_13240, A0A7U3NME2)
  IMP + H2O = 5-formamido-1-(5-phospho-D-ribosyl)imidazole-4-carboxamide [RHEA:18445]
  (6R)-10-formyltetrahydrofolate + 5-amino-1-(5-phospho-beta-D-ribosyl)imidazole-4-carboxamide = 5-formamido-1-(5-phospho-D-ribosyl)imidazole-4-carboxamide + (6S)-5,6,7,8-tetrahydrofolate [RHEA:22192]

Sub-pathway: N(1)-(5-phospho-D-ribosyl)glycinamide from 5-phospho-alpha-D-ribose 1-diphosphate
Step 1 of 2: amidophosphoribosyltransferase (EC 2.4.2.14). Genes: purF (IM676_08855, A0A7S6RG71)
  5-phospho-beta-D-ribosylamine + L-glutamate + diphosphate = 5-phospho-alpha-D-ribose 1-diphosphate + L-glutamine + H2O [RHEA:14905]
Step 2 of 2: phosphoribosylamine--glycine ligase (EC 6.3.4.13). Genes: purD (IM676_12365, A0A7U3RYG4)
  5-phospho-beta-D-ribosylamine + glycine + ATP = N(1)-(5-phospho-beta-D-ribosyl)glycinamide + ADP + phosphate + H(+) [RHEA:17453]

Sub-pathway: N(2)-formyl-N(1)-(5-phospho-D-ribosyl)glycinamide from N(1)-(5-phospho-D-ribosyl)glycinamide (10-formyl THF route)
Step 1 of 1: phosphoribosylglycinamide formyltransferase 1 (EC 2.1.2.2). Genes: purN (IM676_03785, A0A7S6REL1)
  N(1)-(5-phospho-beta-D-ribosyl)glycinamide + (6R)-10-formyltetrahydrofolate = N(2)-formyl-N(1)-(5-phospho-beta-D-ribosyl)glycinamide + (6S)-5,6,7,8-tetrahydrofolate + H(+) [RHEA:15053]

Sub-pathway: N(2)-formyl-N(1)-(5-phospho-D-ribosyl)glycinamide from N(1)-(5-phospho-D-ribosyl)glycinamide (formate route)
Step 1 of 1: phosphoribosylglycinamide formyltransferase 2 (EC 6.3.1.21). Genes: purT (IM676_07690, A0A7S6U590)
  N(1)-(5-phospho-beta-D-ribosyl)glycinamide + formate + ATP = N(2)-formyl-N(1)-(5-phospho-beta-D-ribosyl)glycinamide + ADP + phosphate + H(+) [RHEA:24829]

Sub-pathway: 5-amino-1-(5-phospho-D-ribosyl)imidazole from N(2)-formyl-N(1)-(5-phospho-D-ribosyl)glycinamide
Step 1 of 2: phosphoribosylformylglycinamidine synthase (EC 6.3.5.3). Genes: purS (IM676_06685, A0A7S6RFN6), purL (IM676_08850, A0A7S6RG82)
  N(2)-formyl-N(1)-(5-phospho-beta-D-ribosyl)glycinamide + L-glutamine + ATP + H2O = 2-formamido-N(1)-(5-O-phospho-beta-D-ribosyl)acetamidine + L-glutamate + ADP + phosphate + H(+) [RHEA:17129]
Step 1 of 2: phosphoribosylformylglycinamidine synthase (EC 6.3.5.3); glutaminase (EC 3.5.1.2). Genes: purQ (IM676_06680, A0A7S6RGE5)
  N(2)-formyl-N(1)-(5-phospho-beta-D-ribosyl)glycinamide + L-glutamine + ATP + H2O = 2-formamido-N(1)-(5-O-phospho-beta-D-ribosyl)acetamidine + L-glutamate + ADP + phosphate + H(+) [RHEA:17129]
  L-glutamine + H2O = L-glutamate + NH4(+) [RHEA:15889]
Step 2 of 2: phosphoribosylformylglycinamidine cyclo-ligase (EC 6.3.3.1). Genes: purM (IM676_14705, A0A7S6U704)
  2-formamido-N(1)-(5-O-phospho-beta-D-ribosyl)acetamidine + ATP = 5-amino-1-(5-phospho-beta-D-ribosyl)imidazole + ADP + phosphate + H(+) [RHEA:23032]

Sub-pathway: 5-amino-1-(5-phospho-D-ribosyl)imidazole-4-carboxylate from 5-amino-1-(5-phospho-D-ribosyl)imidazole (N5-CAIR route)
Step 1 of 2: 5-(carboxyamino)imidazole ribonucleotide synthase (EC 6.3.4.18). Genes: purK (IM676_07600, A0A7S6RG13)
  5-amino-1-(5-phospho-beta-D-ribosyl)imidazole + hydrogencarbonate + ATP = 5-carboxyamino-1-(5-phospho-D-ribosyl)imidazole + ADP + phosphate + 2 H(+) [RHEA:19317]
Step 2 of 2: 5-(carboxyamino)imidazole ribonucleotide mutase (EC 5.4.99.18). Genes: purE (IM676_18600, A0A7S6U677)
  5-carboxyamino-1-(5-phospho-D-ribosyl)imidazole + H(+) = 5-amino-1-(5-phospho-D-ribosyl)imidazole-4-carboxylate [RHEA:13193]

Sub-pathway: 5-amino-1-(5-phospho-D-ribosyl)imidazole-4-carboxamide from 5-amino-1-(5-phospho-D-ribosyl)imidazole-4-carboxylate
Step 1 of 2: phosphoribosylaminoimidazolesuccinocarboxamide synthase (EC 6.3.2.6). Genes: purC (IM676_06565, A0A7S6U6W1)
  5-amino-1-(5-phospho-D-ribosyl)imidazole-4-carboxylate + L-aspartate + ATP = (2S)-2-[5-amino-1-(5-phospho-beta-D-ribosyl)imidazole-4-carboxamido]succinate + ADP + phosphate + 2 H(+) [RHEA:22628]
Step 2 of 2: adenylosuccinate lyase (EC 4.3.2.2). Genes: IM676_11390 (A0A7U3NL93)
  N(6)-(1,2-dicarboxyethyl)-AMP = fumarate + AMP [RHEA:16853]
  (2S)-2-[5-amino-1-(5-phospho-beta-D-ribosyl)imidazole-4-carboxamido]succinate = 5-amino-1-(5-phospho-beta-D-ribosyl)imidazole-4-carboxamide + fumarate [RHEA:23920]

Sub-pathway: formate from 10-formyl-5,6,7,8-tetrahydrofolate
Step 1 of 1: formyltetrahydrofolate deformylase (EC 3.5.1.10). Genes: purU (IM676_05900, A0A7S6RF73)
  (6R)-10-formyltetrahydrofolate + H2O = (6S)-5,6,7,8-tetrahydrofolate + formate + H(+) [RHEA:19833]
